EMBL GEMs Treponema primitia ZAS 1: Transport, extracellular
Organism: Treponema primitia ZAS 1
32 reactions and 12 genes.
The model file names no subsystems; reactions are grouped by the subsystem or pathway that their identifiers have in BiGG, VMH, KEGG or MetaCyc, so a group may be only a fragment of its pathway.

1. Acetaldehyde reversible transport (ACALDt)
   Acetaldehyde [extracellular space] ⇌ Acetaldehyde [cytosol]
   Genes: none (spontaneous)

2. L alanine reversible transport via proton symport (ALAt2r)
   L-Alanine [extracellular space] + H+ [extracellular space] ⇌ L-Alanine [cytosol] + H+ [cytosol]
   Genes: WP_010257010.1

3. Alanine-Sodium symporter (ALAt4)
   L-Alanine [extracellular space] + Sodium [extracellular space] → L-Alanine [cytosol] + Sodium [cytosol]
   Genes: WP_010257010.1

4. D arabinose reversible transport (ARAB_Dt)
   D Arabinose [extracellular space] ⇌ D Arabinose [cytosol]

5. L arganine reversible transport via proton symport (ARGt2r)
   L-Arginine [extracellular space] + H+ [extracellular space] → L-Arginine [cytosol] + H+ [cytosol]
   Genes: WP_010253397.1

6. Benzoate transport (diffusion) (BZt)
   Benzoate [extracellular space] ⇌ Benzoate [cytosol]
   Genes: none (spontaneous)

7. Choline transport via proton symport (CHLt2)
   Choline [extracellular space] + H+ [extracellular space] ⇌ Choline [cytosol] + H+ [cytosol]

8. CO2 transporter via diffusion (CO2t)
   CO2 [extracellular space] ⇌ CO2 [cytosol]
   Genes: none (spontaneous)

9. CO transporter via diffusion (COt)
   Carbon monoxide [cytosol] ⇌ Carbon monoxide [extracellular space]

10. Deoxyribose transport via ABC system (DRIBabc)
   ATP [cytosol] + H2O [cytosol] + Deoxyribose [extracellular space] → ADP [cytosol] + H+ [cytosol] + Phosphate [cytosol] + Deoxyribose [cytosol]

11. Ethanolamine transport via diffusion  extracellular (ETHAt)
   Ethanolamine [extracellular space] ⇌ Ethanolamine [cytosol]

12. L-fucose transport via proton symport (FUCt)
   L-Fucose [extracellular space] + H+ [extracellular space] ⇌ L-Fucose [cytosol] + H+ [cytosol]

13. D-glucose transport in via proton symport (GLCt2)
   D-Glucose [extracellular space] + H+ [extracellular space] → D-Glucose [cytosol] + H+ [cytosol]
   Genes: WP_010258797.1

14. Glycine reversible transport via proton symport (GLYt2r)
   Glycine [extracellular space] + H+ [extracellular space] ⇌ Glycine [cytosol] + H+ [cytosol]
   Genes: WP_010257010.1

15. Guanine reversible transport via proton symport (GUAt2r)
   Guanine [extracellular space] + H+ [extracellular space] → Guanine [cytosol] + H+ [cytosol]
   Genes: WP_010253743.1

16. H2O transport via diffusion (H2Ot)
   H2O [extracellular space] ⇌ H2O [cytosol]
   Genes: none (spontaneous)

17. H2St
   Hydrogen sulfide [extracellular space] ⇌ Hydrogen sulfide [cytosol]
   Genes: none (spontaneous)

18. Hypoxanthine reversible transport via proton symport (HXANt2r)
   H+ [extracellular space] + Hypoxanthine [extracellular space] → H+ [cytosol] + Hypoxanthine [cytosol]
   Genes: WP_010253743.1

19. Potassium reversible transport  via proton symport (Kt2r)
   H+ [extracellular space] + Potassium [extracellular space] → H+ [cytosol] + Potassium [cytosol]
   Genes: WP_010253253.1

20. Maltotetraose transport via ABC system (MALTTTRabc), EC 3.6.3
   ATP [cytosol] + H2O [cytosol] + Maltotetraose [extracellular space] → ADP [cytosol] + H+ [cytosol] + Maltotetraose [cytosol] + Phosphate [cytosol]
   Genes: WP_010263575.1 and WP_010263576.1 and WP_010263577.1

21. D mannose transport in via proton symport (MANt2)
   H+ [extracellular space] + D-Mannose [extracellular space] → H+ [cytosol] + D-Mannose [cytosol]
   Genes: WP_010258797.1

22. Nicotinic acid transport (NACt)
   Nicotinate [extracellular space] → Nicotinate [cytosol]

23. Sodium proton antiporter  HNA is 11 (NAt3_1)
   Sodium [cytosol] + H+ [extracellular space] → H+ [cytosol] + Sodium [extracellular space]
   Genes: WP_010255795.1

24. Ammonia reversible transport (NH4t)
   Ammonium [extracellular space] ⇌ Ammonium [cytosol]
   Genes: WP_010261806.1 (can also be spontaneous)

25. Nmntp (NMNTP)
   H+ [extracellular space] + NMN [extracellular space] → H+ [cytosol] + NMN [cytosol]

26. O2 transport  diffusion (O2t)
   O2 [extracellular space] ⇌ O2 [cytosol]
   Genes: none (spontaneous)

27. Pantothenate reversible transport via proton symport (PNTOt2)
   H+ [extracellular space] + (R)-Pantothenate [extracellular space] ⇌ H+ [cytosol] + (R)-Pantothenate [cytosol]

28. L proline reversible transport via proton symport (PROt2r)
   H+ [extracellular space] + L-Proline [extracellular space] ⇌ H+ [cytosol] + L-Proline [cytosol]
   Genes: WP_010259550.1

29. Na+/Proline-L symporter (PROt4)
   Sodium [extracellular space] + L-Proline [extracellular space] → Sodium [cytosol] + L-Proline [cytosol]
   Genes: WP_010259550.1

30. SO4t4 2 (SO4t4_2)
   2 Sodium [extracellular space] + Sulfate [extracellular space] → 2 Sodium [cytosol] + Sulfate [cytosol]
   Genes: WP_010254528.1

31. Spermidine transport out via proton antiport (SPMDt3)
   Spermidine [cytosol] + H+ [extracellular space] → H+ [cytosol] + Spermidine [extracellular space]

32. Succinate transport via proton symport (SUCCt2r)
   H+ [extracellular space] + Succinate [extracellular space] ⇌ H+ [cytosol] + Succinate [cytosol]

Genes: WP_010257010.1, WP_010253397.1, WP_010258797.1, WP_010253743.1, WP_010253253.1, WP_010263575.1, WP_010263576.1, WP_010263577.1, WP_010255795.1, WP_010261806.1, WP_010259550.1, WP_010254528.1